Alpha-ribazole biosynthesis in Prevotella pectinovora

Class: Nucleoside biosynthesis. Proteins placed by automatic annotation (unreviewed entries).

Sub-pathway: alpha-ribazole from 5,6-dimethylbenzimidazole
Step 1 of 2: nicotinate-nucleotide--dimethylbenzimidazole phosphoribosyltransferase (EC 2.4.2.21). Genes: ST44_08940 (A0A0D0ISY5)
  5,6-dimethylbenzimidazole + nicotinate beta-D-ribonucleotide = alpha-ribazole 5'-phosphate + nicotinate + H(+) [RHEA:11196]
